# Toll-like receptor signaling pathway - Taeniopygia guttata (zebra finch)
KEGG pathway tgu04620
Organism: Taeniopygia guttata (zebra finch) (Eukaryotes > Animals > Birds > Passeriformes)
Derived from the reference map by orthology, which does not show that the pathway is active here.
Class: Organismal Systems > Immune system

## Interactions and regulation (reference wiring, genes placed by orthology)
Key: -> activation, -| inhibition, => induced expression, =| repressed expression, --- binding, -+- dissociation, ..> indirect effect, -/- lost interaction, ... state change.
100232395 [TLR1] --- TLR2
TLR2 -> RAC1; the complex of MYD88 + TOLLIP + C28H19orf25/TIRAP
RAC1 -> PIK3CB group (PIK3CB, PIK3CD, PIK3CA, PIK3R3, PIK3R1, PIK3R2)
PIK3CB group -> AKT3/AKT1 (indirect effect)
AKT3/AKT1 -> NFKB1/RELA (indirect effect)
NFKB1/RELA => IL1B; IL6; IL12B/115494797 [IL12B]; CCL17/116809122 [CCL5]; 116809123 [CCL4]
LY96 --- TLR4
TLR4 -> MYD88
MYD88 -> IRAK4; FADD
FADD -> 100222284 [CASP8]/100223333 [CASP8]
IRAK4 -> TRAF6
TRAF6 -> MAP3K7; IRF5
MAP3K7 -> IKBKB/116807244 [IKBKB]; MAP2K3/MAP2K6; MAP2K4 (phosphorylation)
IKBKB/116807244 [IKBKB] phosphorylates NFKBIA
NFKBIA -| NFKB1/RELA
MAP2K4 phosphorylates MAPK8/MAPK10/MAPK9
MAPK8/MAPK10/MAPK9 phosphorylates FOS/JUN
FOS/JUN => IL1B; IL6; IL12B/115494797 [IL12B]; CCL17/116809122 [CCL5]; 116809123 [CCL4]
MAP2K3/MAP2K6 phosphorylates MAPK11 group (MAPK11, MAPK14, MAPK12, MAPK13)
MAPK11 group -> FOS/JUN
IRF5 => IL1B; IL6; IL12B/115494797 [IL12B]; CCL17/116809122 [CCL5]; 100228379 [IFNA] group (100228379 [IFNA], 105760863 [IFNA], 115491042 [IFNA], 116806752 [IFNA])
IRF5 is linked to 116809123 [CCL4] (relation type not given)
100226645 [TLR6] --- TLR2
the complex of MYD88 + C28H19orf25/TIRAP -> TRAF6
TAB1 --- TAB2; MAP3K7
the complex of IKBKB/116807244 [IKBKB] + CHUK + IKBKG -> NFKB1
TLR5 -> MYD88
RIPK1 -| TRAF6
MAP3K8 -| NFKB1
MAP3K8 phosphorylates MAP2K1/MAP2K2
MAP2K1/MAP2K2 phosphorylates MAPK1
MAPK1 -> FOS/JUN
TLR3 -> TICAM1
TICAM1 -> TRAF3; the complex of TRAF6 + RIPK1
the complex of TRAF6 + RIPK1 -> MAP3K7
TRAF3 -> the complex of TBK1 + IKBKE
the complex of TBK1 + IKBKE -> IRF7 (phosphorylation)
IRF7 => 100228379 [IFNA] group
115496483 [TLR7] --- MYD88
IRAK4 --- TRAF6
TRAF6 -> IRF7 (phosphorylation)
SPP1 -> IRF7
CHUK phosphorylates IRF7
100228379 [IFNA] group -> IFNAR1/IFNAR2
IFNAR1/IFNAR2 -> JAK1; TYK2
TYK2 -> the complex of 115491620 [IRF9] + STAT2 + STAT1
JAK1 -> the complex of 115491620 [IRF9] + STAT2 + STAT1

## Genes
PIK3CB (100219602): phosphatidylinositol 4,5-bisphosphate 3-kinase catalytic subunit beta isoform [K00922; EC 2.7.1.153]
PIK3CD (100224188): phosphatidylinositol 4,5-bisphosphate 3-kinase catalytic subunit delta isoform isoform X1 [K00922; EC 2.7.1.153]
PIK3CA (100229768): phosphatidylinositol 4,5-bisphosphate 3-kinase catalytic subunit alpha isoform [K00922; EC 2.7.1.153]
CTSK (101233119): cathepsin K [K01371; EC 3.4.22.38]
FADD (100229649): FAS-associated death domain protein [K02373]
NFKB1 (100221542): nuclear factor NF-kappa-B p105 subunit isoform X2 [K02580]
PIK3R3 (100221185): phosphatidylinositol 3-kinase regulatory subunit gamma isoform X1 [K02649]
PIK3R1 (100223949): phosphatidylinositol 3-kinase regulatory subunit alpha isoform X1 [K02649]
PIK3R2 (100226234): phosphatidylinositol 3-kinase regulatory subunit beta [K02649]
RIPK1 (100230522): receptor-interacting serine/threonine-protein kinase 1 [K02861; EC 2.7.11.1]
CD40 (100220945): tumor necrosis factor receptor superfamily member 5 isoform X1 [K03160]
TRAF3 (100218184): TNF receptor-associated factor 3 isoform X1 [K03174]
TRAF6 (100229606): TNF receptor-associated factor 6 [K03175; EC 2.3.2.27]
MAP2K1 (105760975): dual specificity mitogen-activated protein kinase kinase 1 [K04368; EC 2.7.12.2]
MAP2K2 (100225195): dual specificity mitogen-activated protein kinase kinase 2 isoform X1 [K04369; EC 2.7.12.2]
MAPK1 (100220802): mitogen-activated protein kinase 1 [K04371; EC 2.7.11.24]
FOS (100222961): proto-oncogene c-Fos [K04379]
RAC1 (100221287): ras-related C3 botulinum toxin substrate 1 isoform X1 [K04392]
100222284: caspase-8 [K04398; EC 3.4.22.61]
100223333: caspase-8 [K04398; EC 3.4.22.61]
TAB1 (100223478): TGF-beta-activated kinase 1 and MAP3K7-binding protein 1 [K04403]
TAB2 (100225126): TGF-beta-activated kinase 1 and MAP3K7-binding protein 2 [K04404]
MAP3K8 (100230596): mitogen-activated protein kinase kinase kinase 8 [K04415; EC 2.7.11.25]
MAP3K7 (100221443): mitogen-activated protein kinase kinase kinase 7 isoform X5 [K04427; EC 2.7.11.25]
MAP2K4 (100219801): mitogen-activated protein kinase kinase 4 [K04430; EC 2.7.12.2]
MAP2K3 (100229860): mitogen-activated protein kinase kinase 3 [K04432; EC 2.7.12.2]
MAP2K6 (100226231): mitogen-activated protein kinase kinase 6 [K04433; EC 2.7.12.2]
MAPK8 (100220867): mitogen-activated protein kinase 8 isoform X1 [K04440; EC 2.7.11.24]
MAPK10 (100223519): mitogen-activated protein kinase 10 isoform X1 [K04440; EC 2.7.11.24]
MAPK9 (100225285): mitogen-activated protein kinase 9 isoform X1 [K04440; EC 2.7.11.24]
MAPK11 (100225101): p38 MAP kinase [K04441; EC 2.7.11.24]
MAPK14 (100227852): p38 MAP kinase [K04441; EC 2.7.11.24]
MAPK12 (100227993): p38 MAP kinase [K04441; EC 2.7.11.24]
MAPK13 (105758887): p38 MAP kinase [K04441; EC 2.7.11.24]
JUN (100229914): transcription factor AP-1 [K04448]
AKT3 (100217811): RAC-gamma serine/threonine-protein kinase isoform X1 [K04456; EC 2.7.11.1]
AKT1 (100232504): RAC-alpha serine/threonine-protein kinase [K04456; EC 2.7.11.1]
CHUK (100221281): inhibitor of nuclear factor kappa-B kinase subunit alpha [K04467; EC 2.7.11.10]
IL1B (100227014): interleukin-1 beta isoform X2 [K04519]
115491620: interferon regulatory factor 9-like [K04693]
MYD88 (100223638): myeloid differentiation primary response protein MyD88 [K04729]
IRAK4 (100227974): interleukin-1 receptor-associated kinase 4 isoform X1 [K04733; EC 2.7.11.1]
NFKBIA (100220015): NF-kappa-B inhibitor alpha [K04734]
RELA (115492066): transcription factor p65 isoform X1 [K04735]
IFNAR1 (115490564): interferon alpha/beta receptor 1 [K05130]
IFNAR2 (115497673): interferon alpha/beta receptor 2 isoform X1 [K05131]
100232395: toll-like receptor 1 [K05398]
LY96 (101233783): lymphocyte antigen 96 [K05400]
TLR3 (100232771): toll-like receptor 3 [K05401]
TOLLIP (100220909): toll-interacting protein isoform X2 [K05402]
C28H19orf25 (100220474): toll-interleukin 1 receptor (TIR) domain-containing adaptor protein [K05403]
TIRAP (105758827): toll-interleukin 1 receptor (TIR) domain-containing adaptor protein [K05403]
115496483: toll-like receptor 7 [K05404]
IL6 (100220682): interleukin-6 isoform X2 [K05405]
TBK1 (100225715): serine/threonine-protein kinase TBK1 [K05410; EC 2.7.11.10]
CD80 (100223361): T-lymphocyte activation antigen CD80 isoform X1 [K05412]
CD86 (100218239): T-lymphocyte activation antigen CD86 isoform X2 [K05413]
100228379: interferon omega-1 [K05414]
105760863: LOW QUALITY PROTEIN: interferon-like [K05414]
115491042: interferon-like [K05414]
116806752: interferon-like [K05414]
IL12B (100217488): interleukin-12 subunit beta isoform X2 [K05425]
115494797: interleukin-12 subunit beta-like [K05425]
TICAM1 (100231928): TIR domain-containing adapter molecule 1 [K05842]
SPP1 (100231638): secreted phosphoprotein 1 [K06250]
IKBKB (100225072): inhibitor of nuclear factor kappa-B kinase subunit beta isoform X2 [K07209; EC 2.7.11.10]
116807244: inhibitor of nuclear factor kappa-B kinase subunit beta [K07209; EC 2.7.11.10]
IKBKG (115491960): NF-kappa-B essential modulator isoform X1 [K07210]
IKBKE (100228860): inhibitor of nuclear factor kappa-B kinase subunit epsilon isoform X1 [K07211; EC 2.7.11.10]
IRF5 (100231310): interferon regulatory factor 5 [K09446]
IRF7 (100222919): interferon regulatory factor 7 isoform X1 [K09447]
TLR2 (100219691): toll-like receptor 2 isoform X2 [K10159]
TLR4 (100216357): toll-like receptor 4 precursor [K10160]
TLR5 (100218143): toll-like receptor 5 [K10168]
100226645: toll-like receptor 1 [K10169]
JAK1 (115496244): tyrosine-protein kinase JAK1 [K11217; EC 2.7.10.2]
TYK2 (115491597): non-receptor tyrosine-protein kinase TYK2 [K11219; EC 2.7.10.2]
STAT1 (100221342): signal transducer and activator of transcription 1-alpha/beta [K11220]
STAT2 (105760310): signal transducer and activator of transcription 2 [K11221]
CCL17 (105758643): C-C motif chemokine 17 [K12499]
116809122: C-C motif chemokine 5-like [K12499]
116809123: C-C motif chemokine 4 homolog [K12964]
